D-alanine biosynthesis in Flavobacterium aquicola

Class: Amino-acid biosynthesis. Proteins placed by automatic annotation (unreviewed entries).

Sub-pathway: D-alanine from L-alanine
Step 1 of 1: alanine racemase (EC 5.1.1.1). Genes: C8P67_114143 (A0A3E0E6Y7)
  L-alanine = D-alanine [RHEA:20249]
